A KEGG organism pathway
Organism: Pyrobaculum islandicum (Prokaryotes > Archaea > Thermoproteota > Pyrobaculum)
Genes are placed on KEGG's reference pathway by orthology. The organism may not use every step.
Only part of this genome's gene assignments is listed here.

Reaction sequence 1 (genes listed for only part of it)
Step 1: L-Glutamyl-tRNA(Glu) => (S)-4-Amino-5-oxopentanoate. L-Glutamyl-tRNA(Glu) + NADPH + H+ <=> (S)-4-Amino-5-oxopentanoate + tRNA(Glu) + NADP+ (R04109, EC 1.2.1.70). Catalysed by glutamyl-tRNA reductase: Pisl_0096.
Step 2: (S)-4-Amino-5-oxopentanoate => 5-Aminolevulinate. 5-Aminolevulinate <=> (S)-4-Amino-5-oxopentanoate (R02272, EC 5.4.3.8). Catalysed by glutamate-1-semialdehyde 2,1-aminomutase: Pisl_0114.
Step 3: 5-Aminolevulinate => Porphobilinogen. 2 5-Aminolevulinate <=> Porphobilinogen + 2 H2O (R00036, EC 4.2.1.24). Catalysed by porphobilinogen synthase: Pisl_0042.
Step 4: Porphobilinogen => Hydroxymethylbilane. 4 Porphobilinogen + H2O <=> Hydroxymethylbilane + 4 Ammonia (R00084, EC 2.5.1.61). Catalysed by hydroxymethylbilane synthase: Pisl_0050.
Step 5: Hydroxymethylbilane => Uroporphyrinogen III. Hydroxymethylbilane <=> Uroporphyrinogen III + H2O (R03165, EC 4.2.1.75). Catalysed by uroporphyrinogen-III synthase: Pisl_0116.
Step 6: Uroporphyrinogen III => Precorrin 2. 2 S-Adenosyl-L-methionine + Uroporphyrinogen III <=> 2 S-Adenosyl-L-homocysteine + Precorrin 2 (R03194, EC 2.1.1.107). Catalysed by uroporphyrin-III C-methyltransferase: Pisl_0115, Pisl_0179.
Step 7: Precorrin 2 => Sirohydrochlorin. Precorrin 2 + NAD+ <=> Sirohydrochlorin + NADH + H+ (R03947, EC 1.3.1.76). Catalysed by precorrin-2 dehydrogenase: Pisl_0119.
Step 8: Sirohydrochlorin => Siroheme. Reaction R02864.

Reaction sequence 2 (genes listed for only part of it)
Step 1: Siroheme => 12,18-Didecarboxysiroheme. Reaction R12000.
Step 2: 12,18-Didecarboxysiroheme <=> Fe-coproporphyrin III (R12001). Catalysed by Fe-coproporphyrin III synthase: Pisl_0051.
Step 3: Fe-coproporphyrin III => Heme. Fe-coproporphyrin III + 2 S-Adenosyl-L-methionine <=> Heme + 2 CO2 + 2 5'-Deoxyadenosine + 2 L-Methionine (R12002, EC 1.3.98.6). Catalysed by AdoMet-dependent heme synthase: Pisl_0113.

Further reactions
Cobyrinate => Cob(II)yrinate a,c diamide. Cobyrinate + 2 L-Glutamine + 2 ATP + 2 H2O <=> Cob(II)yrinate a,c diamide + 2 L-Glutamate + 2 ADP + 2 Orthophosphate (R05815, EC 6.3.5.11). Catalysed by cobyrinic acid a,c-diamide synthase: Pisl_0178.
Hydrogenobyrinate => Hydrogenobyrinate a,c diamide. Hydrogenobyrinate + 2 L-Glutamine + 2 ATP + 2 H2O <=> Hydrogenobyrinate a,c diamide + 2 Orthophosphate + 2 L-Glutamate + 2 ADP (R05224, EC 6.3.5.9). Catalysed by cobyrinic acid a,c-diamide synthase: Pisl_0178.
Hydrogenobyrinate a,c diamide => Cob(II)yrinate a,c diamide. Hydrogenobyrinate a,c diamide + Cobalt ion + ATP + H2O <=> Cob(II)yrinate a,c diamide + Orthophosphate + ADP + H+ (R05227, EC 6.6.1.2). Catalysed by cobaltochelatase CobN: Pisl_0228.
L-Glutamate => L-Glutamyl-tRNA(Glu). tRNA(Glu) + L-Glutamate + ATP <=> L-Glutamyl-tRNA(Glu) + Diphosphate + AMP (R05578, EC 6.1.1.17). Catalysed by glutamyl-tRNA synthetase: Pisl_0371.
Cob(II)yrinate a,c diamide => Adenosyl cobyrinate a,c diamide. 2 ATP + 2 Cob(II)yrinate a,c diamide + [Reduced NADPH---hemoprotein reductase] <=> 2 Triphosphate + 2 Adenosyl cobyrinate a,c diamide + [Oxidized NADPH---hemoprotein reductase] (R12184, EC 2.5.1.17). Catalysed by cob(I)alamin adenosyltransferase: Pisl_1372.
Adenosyl cobyrinate hexaamide => Adenosyl cobinamide. ATP + Adenosyl cobyrinate hexaamide + (R)-1-Aminopropan-2-ol <=> ADP + Orthophosphate + Adenosyl cobinamide (R07302, EC 6.3.1.10). Catalysed by adenosylcobinamide-phosphate synthase: Pisl_1371.
Adenosyl cobyrinate hexaamide => Adenosyl cobinamide phosphate. Adenosyl cobyrinate hexaamide + D-1-Aminopropan-2-ol O-phosphate + ATP <=> Adenosyl cobinamide phosphate + ADP + Orthophosphate (R06529, EC 6.3.1.10). Catalysed by adenosylcobinamide-phosphate synthase: Pisl_1371.
Adenosyl cobinamide phosphate => Adenosine-GDP-cobinamide. Adenosyl cobinamide phosphate + GTP <=> Adenosine-GDP-cobinamide + Diphosphate (R05222, EC 2.7.7.62). Catalysed by adenosylcobinamide-phosphate guanylyltransferase: Pisl_1373.
Adenosine-GDP-cobinamide + alpha-Ribazole => Cobamide coenzyme. Cobamide coenzyme + GMP <=> Adenosine-GDP-cobinamide + alpha-Ribazole (R05223, EC 2.7.8.26). Catalysed by adenosylcobinamide-GDP ribazoletransferase: Pisl_1370.
Cob(I)yrinate a,c diamide => Adenosyl cobyrinate a,c diamide. Cob(I)yrinate a,c diamide + ATP <=> Adenosyl cobyrinate a,c diamide + Triphosphate (R05220, EC 2.5.1.17). Catalysed by cob(I)alamin adenosyltransferase: Pisl_1372.
Protoporphyrin => Magnesium protoporphyrin. ATP + Protoporphyrin + Magnesium cation + H2O <=> ADP + Orthophosphate + Magnesium protoporphyrin + 2 H+ (R03877, EC 6.6.1.1). Catalysed by magnesium chelatase subunit D: Pisl_0229.
Heme => Heme O. Heme + H2O + trans,trans-Farnesyl diphosphate <=> Heme O + Diphosphate (R07411, EC 2.5.1.141). Catalysed by heme o synthase: Pisl_0310.
Cob(I)alamin => Cobamide coenzyme. ATP + Cob(I)alamin <=> Triphosphate + Cobamide coenzyme (R01492, EC 2.5.1.17). Catalysed by cob(I)alamin adenosyltransferase: Pisl_1372.
Cobinamide => Adenosyl cobinamide. ATP + Cobinamide <=> Triphosphate + Adenosyl cobinamide (R07268, EC 2.5.1.17). Catalysed by cob(I)alamin adenosyltransferase: Pisl_1372.

The pathway described above: Porphyrin metabolism - Pyrobaculum islandicum
KEGG pathway pis00860
Class: Metabolism > Metabolism of cofactors and vitamins
